NAD metabolism in Brevibacterium casei S18
Subsystem of AGORA2 Brevibacterium casei S18, a genome-scale metabolic model of Brevibacterium casei S18, version 2.01. It holds 18 reactions and 16 genes.

1. L-aspartate oxidase, EC 1.4.3.16
   L-aspartate + H2O + O2 → Hydrogen peroxide + Ammonium + Oxaloacetate  (cytosol)
   Genes: g.25726.CDS.734

2. L-aspartate oxidase, EC 1.4.3.16
   L-aspartate + O2 → Hydrogen peroxide + H+ + Iminoaspartate  (cytosol)
   Genes: 1229781.4.816.peg

3. quinolinate synthase, EC 4.1.99.-
   Dihydroxyacetone phosphate + Iminoaspartate → 2 H2O + phosphate + quinolinate(2-)  (cytosol)
   Genes: 1229781.4.815.peg

4. Nicotinate-Nucleotide Diphosphorylase (Carboxylating), EC 2.4.2.19
   2 H+ + 5-Phospho-alpha-D-ribose 1-diphosphate + quinolinate(2-) → CO2 + Nicotinate D-ribonucleotide + Diphosphate  (cytosol)
   Genes: 1229781.4.817.peg

5. Nicotinate-Nucleotide Adenylyltransferase, EC 2.7.7.1, 2.7.7.18
   ATP + H+ + Nicotinate D-ribonucleotide → Deamino-NAD+ + Diphosphate  (cytosol)
   Genes: 1229781.4.483_4.peg

6. NAD synthase (nh3), EC 6.3.1.5, 6.3.5.1
   ATP + Deamino-NAD+ + Ammonium → AMP + H+ + NAD+ + Diphosphate  (cytosol)
   Genes: 1229781.4.1314.peg

7. Nicotinate-nucleotide dimethylbenzimidazole phosphoribosyltransferase, EC 2.4.2.21
   5,6-Dimethylbenzimidazole + Nicotinate D-ribonucleotide → N1-(5-Phospho-alpha-D-ribosyl)-5,6-dimethylbenzimidazole + H+ + Nicotinate  (cytosol)

8. NAPRTase, EC 2.4.2.11
   H+ + Nicotinate + 5-Phospho-alpha-D-ribose 1-diphosphate → Nicotinate D-ribonucleotide + Diphosphate  (cytosol)
   Genes: g.25726.CDS.773

9. Nicotinate D-Ribonucleotide Phosphohydrolase, EC 3.1.3.-, 3.1.3.5
   H2O + Nicotinate D-ribonucleotide → Nicotinate D-ribonucleoside + phosphate  (cytosol)
   Genes: g.25726.CDS.1257 or g.25726.CDS.255

10. nucleotide phosphatase, EC 2.4.2.1
   H+ + Nicotinate + alpha-D-Ribose 1-phosphate ⇌ Nicotinate D-ribonucleoside + phosphate  (cytosol)
   Genes: g.25726.CDS.493

11. Nicotinamide-D-Ribonucleotide Amidohydrolase, EC 3.5.1.42
   H2O + NMN ⇌ Ammonium + Nicotinate D-ribonucleotide  (cytosol)
   Genes: g.25726.CDS.2081

12. L-aspartate oxidase, EC 1.4.3.16
   L-aspartate + FMN → Reduced FMN + H+ + Iminoaspartate  (cytosol)
   Genes: 1229781.4.peg.816

13. NAD Kinase, EC 2.7.1.23
   ATP + NAD+ → ADP + H+ + NADP+  (cytosol)
   Genes: g.25726.CDS.2163

14. NAD kinase (dTTP), EC 2.7.1.23
   dTTP + NAD+ → dTDP + H+ + NADP+  (cytosol)
   Genes: g.25726.CDS.2163

15. nicotinamide-nucleotide adenylyltransferase, EC 2.7.7.1, 2.7.7.18
   ATP + H+ + NMN → NAD+ + Diphosphate  (cytosol)
   Genes: g.25726.CDS.117

16. NMN phosphatase, EC 3.1.3.2
   ADP + H+ + NMN → ATP + N-Ribosylnicotinamide  (cytosol)
   Genes: g.25726.CDS.1190

17. Purine-Nucleoside Phosphorylase, EC 2.4.2.-, 2.4.2.1
   phosphate + N-Ribosylnicotinamide ⇌ H+ + Nicotinamide + alpha-D-Ribose 1-phosphate  (cytosol)
   Genes: g.25726.CDS.493

18. nicotinamidase, EC 3.5.1.19
   H2O + Nicotinamide → Nicotinate + Ammonium  (cytosol)
   Genes: g.25726.CDS.3076